Gluconeogenesis in Alkalibaculum bacchi

Class: Carbohydrate biosynthesis. Proteins placed by automatic annotation (unreviewed entries).

Member: fructose-bisphosphatase (EC 3.1.3.11). Genes: fbp (DES36_10457, A0A366ID44)
  beta-D-fructose 1,6-bisphosphate + H2O = beta-D-fructose 6-phosphate + phosphate [RHEA:11064]
Member: glucose-6-phosphate isomerase (EC 5.3.1.9). Genes: pgi (DES36_10119, A0A366IF57)
  alpha-D-glucose 6-phosphate = beta-D-fructose 6-phosphate [RHEA:11816]
Member: triose-phosphate isomerase (EC 5.3.1.1). Genes: tpiA (DES36_102173, A0A366IE35)
  D-glyceraldehyde 3-phosphate = dihydroxyacetone phosphate [RHEA:18585]
